A KEGG organism pathway
Organism: Nitratireductor kimnyeongensis (Prokaryotes > Bacteria > Alphaproteobacteria > Nitratireductor)
The steps and any description are KEGG's general ones. This genome's genes are matched to them by orthology.
Only part of this genome's gene assignments is listed here.

Interactions and regulation (reference wiring, genes placed by orthology):
- D-Mannose is linked to KW403_08285 [manXa] (relation type not given).
- KW403_08285 [manXa] is linked to D-Mannose 6-phosphate (relation type not given).
- Nitrogen is linked to ptsN (relation type not given).

Genes:
- KW403_08285: PTS sugar transporter subunit IIA [K02793; EC 2.7.1.191]
- ptsN (KW403_10450): nitrogen PTS system EIIA component [K02806; EC 2.7.1.-]
- ptsP (KW403_07100): phosphoenolpyruvate-protein phosphotransferase (PTS system enzyme I) [K08483; EC 2.7.3.9]
- ptsP (KW403_04840): phosphotransferase system, enzyme I, PtsP [K08484; EC 2.7.3.9]

Name of this pathway: Phosphotransferase system (PTS) - Nitratireductor kimnyeongensis
KEGG pathway nki02060
Class: Environmental Information Processing > Membrane transport

The phosphoenolpyruvate (PEP)-dependent phosphotransferase system (PTS) is a major mechanism used by bacteria for uptake of carbohydrates, particularly hexoses, hexitols, and disaccharides, where the source of energy is from PEP. The PTS consists of two general components, enzyme I (EI) and histidine phosphocarrier protein (HPr), and of membrane-bound sugar specific permeases (enzymes II). Each enzyme II (EII) complex consists of one or two hydrophobic integral membrane domains (domains C and D) and two hydrophilic domains (domains A and B). EII complexes may exist as distinct proteins or as a single multidomain protein. The PTS catalyzes the uptake of carbohydrates and their conversion into their respective phosphoesters during transport. There are four successive phosphoryl transfers in the PTS. Initial autophosphorylation of EI, using PEP as a substrate, is followed by transfer of the phosphoryl group from EI to HPr. EIIA catalyzes the self-phosphoryl transfer from HPr after which the phosphoryl group is transferred to histidine or cysteine residues of EIIB. The sugar is transported through the membrane-bound EIIC and is phosphorylated by the appropriate sugar-specific EIIB.
